Phosphatidylinositol phosphate biosynthesis in Streptomyces malaysiense

Class: Phospholipid metabolism. Proteins placed by automatic annotation (unreviewed entries).

Member. Genes: VT52_004340 (A0A1J4Q9R6)
  1,2-di-(9Z-octadecenoyl)-sn-glycero-3-cytidine-5'-diphosphate + 1D-myo-inositol 3-phosphate = 1,2-di-(9Z-octadecenoyl)-sn-glycero-3-phospho-(1D-myo-inositol-3-phosphate) + CMP + H(+) [RHEA:61216]
  a CDP-1,2-diacyl-sn-glycerol + 1D-myo-inositol 3-phosphate = a 1,2-diacyl-sn-glycero-3-phospho-(1D-myo-inositol-3-phosphate) + CMP + H(+) [RHEA:60504]
